Organism: Niastella koreensis GR20-10, genome GCF_000246855.1 (Bacteroidota); 5 of 8 orthologous groups of one pathway present.

- PdxB, 4-phosphoerythronate dehydrogenase (COG1052; EC 1.1.1.290): NIAKO_RS12535 (WP_014218796.1, 316 aa), NIAKO_RS31570 (WP_014222551.1, 327 aa)
  4-phospho-D-erythronate + NAD(+) = (R)-3-hydroxy-2-oxo-4-phosphooxybutanoate + NADH + H(+)
- dxs, Deoxyxylulose-5-phosphate synthase (COG1154; EC 2.2.1.7): NIAKO_RS28065 (WP_014221841.1, 643 aa)
  D-glyceraldehyde 3-phosphate + pyruvate + H(+) = 1-deoxy-D-xylulose 5-phosphate + CO2
- pdxA, 4-hydroxy-L-threonine phosphate dehydrogenase PdxA (COG1995; EC 1.1.1.262): NIAKO_RS17710 (WP_014219812.1, 348 aa), NIAKO_RS34095 (WP_014223057.1, 366 aa)
  4-(phosphooxy)-L-threonine + NAD(+) = 3-amino-2-oxopropyl phosphate + CO2 + NADH
- pdxJ, Pyridoxine 5'-phosphate synthase PdxJ (COG0854; EC 2.6.99.2): NIAKO_RS01745 (WP_014216665.1, 239 aa)
  3-amino-2-oxopropyl phosphate + 1-deoxy-D-xylulose 5-phosphate = pyridoxine 5'-phosphate + phosphate + 2 H2O + H(+)
- pdxH, Pyridoxine/pyridoxamine 5'-phosphate oxidase (COG0259; EC 1.4.3.5): NIAKO_RS29670 (WP_014222162.1, 214 aa)
  (1) pyridoxamine 5'-phosphate + O2 + H2O = pyridoxal 5'-phosphate + H2O2 + NH4(+). (2) pyridoxine 5'-phosphate + O2 = pyridoxal 5'-phosphate + H2O2
Not found in this genome: pdxK (COG2240), SNZ1 (COG0214), SNZ2 (COG0311)

Pathway or system: Pyridoxal phosphate biosynthesis.
